Gluconeogenesis in Serratia oryzae

Class: Carbohydrate biosynthesis. Proteins placed by automatic annotation (unreviewed entries).

Member: pyruvate, water dikinase (EC 2.7.9.2). Genes: BMI79_02095 (A0A1S8CR63)
  pyruvate + ATP + H2O = phosphoenolpyruvate + AMP + phosphate + 2 H(+) [RHEA:11364]
Member: glucose-6-phosphate isomerase (EC 5.3.1.9). Genes: pgi (BMI79_08270, A0A1S8CLX6)
  alpha-D-glucose 6-phosphate = beta-D-fructose 6-phosphate [RHEA:11816]
Member: triose-phosphate isomerase (EC 5.3.1.1). Genes: tpiA (BMI79_19815, A0A1S8CF32)
  D-glyceraldehyde 3-phosphate = dihydroxyacetone phosphate [RHEA:18585]
Member: phosphoenolpyruvate carboxykinase (ATP) (EC 4.1.1.49). Genes: pckA (BMI79_16060, A0A1S8CGW4), pckA (BMI79_00500, A0A1S8CPQ6)
  oxaloacetate + ATP = phosphoenolpyruvate + ADP + CO2 [RHEA:18617]
